Protein translocation > mitochondrion > inner mitochondrion membrane TIM22 insertion system > component Tim8
Ceratophyllum demersum, MapMan bin assignment (PLAZA 5.0)

Identifier: 23.2.4.2
Parent bin: Protein translocation > mitochondrion > inner mitochondrion membrane TIM22 insertion system

Genes assigned to this bin (2):
- CDE02G1328
- CDE06G2816
